Phosphate and sulfur in Mycobacterium marinum E11
Subsystem of EMBL GEMs Mycobacterium marinum E11, a genome-scale metabolic model of Mycobacterium marinum E11. It holds 7 reactions and 1 gene.
The model file names no subsystems; reactions are grouped by the subsystem or pathway that their identifiers have in BiGG, VMH, KEGG or MetaCyc, so a group may be only a fragment of its pathway.

1. FMN dependent monooxygenase  ethanesulfonate
   O2 + Ethanesulfonate + Flavin mononucleotide reduced -> Acetaldehyde + FMN + H+ + H2O + Sulfite  (cytosol)
   Genes: MMARE11_RS19905

2. FmnRD dependent monooxygenase  methanesulfonate
   Methanesulfonate + O2 + Flavin mononucleotide reduced -> Formaldehyde + FMN + H+ + H2O + Sulfite  (cytosol)
   Genes: MMARE11_RS19905

3. FMN dependent monooxygenase  butanesulfonate
   O2 + Butanesulfonate + Flavin mononucleotide reduced -> Butanal + FMN + H+ + H2O + Sulfite  (cytosol)
   Genes: MMARE11_RS19905

4. FMN dependent monooxygenase  hexanesulfonate
   O2 + Flavin mononucleotide reduced + Hexanesulfonate -> FMN + H+ + H2O + Sulfite + Hexanal  (cytosol)
   Genes: MMARE11_RS19905

5. FMN dependent monooxygenase  taurine
   O2 + Taurine + Flavin mononucleotide reduced -> FMN + H+ + H2O + Sulfite + Aminoacetaldehyde  (cytosol)
   Genes: MMARE11_RS19905

6. FMN dependent monooxygenase  sulfoacetate
   O2 + Flavin mononucleotide reduced + Sulfoacetate -> FMN + Glyoxylate + H+ + H2O + Sulfite  (cytosol)
   Genes: MMARE11_RS19905

7. FMN dependent monooxygenase  isethionate
   O2 + Flavin mononucleotide reduced + Isethionate -> FMN + Glycolaldehyde + H+ + H2O + Sulfite  (cytosol)
   Genes: MMARE11_RS19905